MapMan bin: Coenzyme metabolism > iron-sulfur cluster assembly machinery > plastidial SUF system > transfer phase > redox-dependent regulator (BolA2)
Species: Oryza alta
Database: MapMan bin assignment (PLAZA 5.0)
Identifier: 7.11.1.2.6
Parent bin: Coenzyme metabolism > iron-sulfur cluster assembly machinery > plastidial SUF system > transfer phase

Genes assigned to this bin (2):
- GWHGAZTO006139
- GWHGAZTO058451
